A KEGG organism pathway
Organism: Luteibacter anthropi (Prokaryotes > Bacteria > other Gammaproteobacteria > Luteibacter)
The steps and any description are KEGG's general ones. This genome's genes are matched to them by orthology.

[Reaction sequence 1 (genes listed for only part of it)]
1) Acetyl-CoA <=> Acetoacetyl-CoA. 2 Acetyl-CoA <=> CoA + Acetoacetyl-CoA (R00238, EC 2.3.1.9). Catalysed by acetyl-CoA C-acetyltransferase: KR767_05930, KR767_20690.
2) Acetoacetyl-CoA + Acetyl-CoA => (S)-3-Hydroxy-3-methylglutaryl-CoA. Reaction R01978. No gene is listed for this step.
3) (S)-3-Hydroxy-3-methylglutaryl-CoA => Acetoacetate + Acetyl-CoA. (S)-3-Hydroxy-3-methylglutaryl-CoA <=> Acetyl-CoA + Acetoacetate (R01360, EC 4.1.3.4). Catalysed by hydroxymethylglutaryl-CoA lyase: KR767_14580.
4) Acetoacetate <=> (R)-3-Hydroxybutanoate. (R)-3-Hydroxybutanoate + NAD+ <=> Acetoacetate + NADH + H+ (R01361, EC 1.1.1.30). Catalysed by 3-hydroxybutyrate dehydrogenase: KR767_06190.
5) From the product of step 3: Acetoacetate => Acetone. Reaction R01366. No gene is listed for this step.

[Further reactions]
4-Aminobutanoate <=> Succinate semialdehyde. 4-Aminobutanoate + 2-Oxoglutarate <=> Succinate semialdehyde + L-Glutamate (R01648, EC 2.6.1.19). Catalysed by 4-aminobutyrate aminotransferase / (S)-3-amino-2-methylpropionate transaminase / 5-aminovalerate transaminase: KR767_11720.
Acetoacetate <=> Acetoacetyl-CoA. Succinyl-CoA + Acetoacetate <=> Succinate + Acetoacetyl-CoA (R00410, EC 2.8.3.5). Catalysed by 3-oxoacid CoA-transferase subunit A: KR767_18495; 3-oxoacid CoA-transferase subunit B: KR767_18500.
Succinate <=> Fumarate. Quinone + Succinate <=> Hydroquinone + Fumarate (R02164, EC 1.3.5.1). Catalysed by succinate dehydrogenase flavoprotein subunit: sdhA (KR767_19335); succinate dehydrogenase iron-sulfur subunit: KR767_19330; succinate dehydrogenase cytochrome b subunit: sdhC (KR767_19345); succinate dehydrogenase membrane anchor subunit: sdhD (KR767_19340).
Pyruvate => (S)-2-Acetolactate. (S)-2-Acetolactate + CO2 <=> 2 Pyruvate (R00226, EC 2.2.1.6). Catalysed by acetolactate synthase I/II/III large subunit: ilvB (KR767_05555); acetolactate synthase I/III small subunit: ilvN (KR767_05560).
Crotonoyl-CoA => Butanoyl-CoA. Butanoyl-CoA + NAD+ <=> Crotonoyl-CoA + NADH + H+ (R01171, EC 1.3.1.44). Catalysed by enoyl-[acyl-carrier protein] reductase / trans-2-enoyl-CoA reductase (NAD+): KR767_00110.
Crotonoyl-CoA <=> (S)-3-Hydroxybutanoyl-CoA. (S)-3-Hydroxybutanoyl-CoA <=> Crotonoyl-CoA + H2O (R03026, EC 4.2.1.150, 4.2.1.17). Catalysed by short-chain-enoyl-CoA hydratase: KR767_11825; 3-hydroxyacyl-CoA dehydrogenase / enoyl-CoA hydratase / 3-hydroxybutyryl-CoA epimerase: KR767_19875.
(S)-3-Hydroxybutanoyl-CoA <=> Acetoacetyl-CoA. (S)-3-Hydroxybutanoyl-CoA + NAD+ <=> Acetoacetyl-CoA + NADH + H+ (R01975, EC 1.1.1.35). Catalysed by 3-hydroxyacyl-CoA dehydrogenase / enoyl-CoA hydratase / 3-hydroxybutyryl-CoA epimerase: KR767_19875; 3-hydroxyacyl-CoA dehydrogenase: KR767_17905.
(S)-3-Hydroxybutanoyl-CoA <=> (R)-3-Hydroxybutanoyl-CoA (R03276, EC 5.1.2.3). Catalysed by 3-hydroxyacyl-CoA dehydrogenase / enoyl-CoA hydratase / 3-hydroxybutyryl-CoA epimerase: KR767_19875.
(R)-3-Hydroxybutanoyl-CoA <=> Acetoacetyl-CoA. (R)-3-Hydroxybutanoyl-CoA + NADP+ <=> Acetoacetyl-CoA + NADPH + H+ (R01977, EC 1.1.1.36). Catalysed by acetoacetyl-CoA reductase: phbB (KR767_01070).
(R)-3-Hydroxybutanoyl-CoA <=> Poly-beta-hydroxybutyrate. n (R)-3-Hydroxybutanoyl-CoA <=> Poly-beta-hydroxybutyrate + n CoA (R04254, EC 2.3.1.304). Catalysed by poly[(R)-3-hydroxyalkanoate] polymerase subunit PhaC: KR767_20880.
Poly-beta-hydroxybutyrate <=> (R)-3-((R)-3-Hydroxybutanoyloxy)butanoate. Poly-beta-hydroxybutyrate + H2O <=> Poly[(R)-3-hydroxybutanoate]x + (R)-3-((R)-3-Hydroxybutanoyloxy)butanoate (R05118, EC 3.1.1.75). Catalysed by poly(3-hydroxybutyrate) depolymerase: phaZ (KR767_11510).
Succinyl-CoA <=> Succinate. Succinyl-CoA + Acetate <=> Acetyl-CoA + Succinate (R10343, EC 2.8.3.18). Catalysed by succinyl-CoA:acetate CoA-transferase: KR767_01980.

This pathway is Butanoate metabolism - Luteibacter anthropi.
KEGG pathway lanh00650
Class: Metabolism > Carbohydrate metabolism
